Organism: Ruminococcus flavefaciens 007c. Proteins placed by automatic annotation (unreviewed entries).

Sub-pathway: UDP-N-acetyl-alpha-D-glucosamine from N-acetyl-alpha-D-glucosamine 1-phosphate
Step 1 of 1: UDP-N-acetylglucosamine diphosphorylase (EC 2.7.7.23); glucosamine-1-phosphate N-acetyltransferase (EC 2.3.1.157). Genes: glmU (RF007C_10170, W7UH93)
  N-acetyl-alpha-D-glucosamine 1-phosphate + UTP + H(+) = UDP-N-acetyl-alpha-D-glucosamine + diphosphate [RHEA:13509]
  alpha-D-glucosamine 1-phosphate + acetyl-CoA = N-acetyl-alpha-D-glucosamine 1-phosphate + CoA + H(+) [RHEA:13725]

Pathway: UDP-N-acetyl-alpha-D-glucosamine biosynthesis (nucleotide-sugar biosynthesis) in Ruminococcus flavefaciens 007c.
